O-Antigen repeat unit biosynthesis - Chryseobacterium gotjawalense
KEGG pathway chrc00542
Organism: Chryseobacterium gotjawalense (Prokaryotes > Bacteria > Bacteroidota > Chryseobacterium)
Projected from a reference pathway through KEGG orthologs, so not all of it need apply to this organism.
Class: Metabolism > Glycan biosynthesis and metabolism

O-antigen is a repetitive glycan polymer synthesized as the most variable part in the lipopolysaccharide (LPS) biosynthesis (map00541). Structural diversity of O-antigen repeat units results from genetic diversity as summarized here for completely sequenced Escherichia coli genomes, many of which are for pathogenic strains.

Genes:
QGN23_08900: MraY family glycosyltransferase [K02851; EC 2.7.8.33, 2.7.8.35]
